L-methionine biosynthesis via salvage pathway in Allostigmatella aurantiaca DW4/3-1

Class: Amino-acid biosynthesis. Proteins placed by automatic annotation (unreviewed entries).

Sub-pathway: S-methyl-5-thio-alpha-D-ribose 1-phosphate from S-methyl-5'-thioadenosine (phosphorylase route)
Step 1 of 1: S-methyl-5'-thioadenosine phosphorylase (EC 2.4.2.28). Genes: mtaP (STAUR_1306, Q08RX6)
  S-methyl-5'-thioadenosine + phosphate = 5-(methylsulfanyl)-alpha-D-ribose 1-phosphate + adenine [RHEA:11852]

Sub-pathway: L-methionine from S-methyl-5-thio-alpha-D-ribose 1-phosphate
Step 1 of 6: S-methyl-5-thioribose-1-phosphate isomerase (EC 5.3.1.23). Genes: mtnA (STAUR_1305, Q08RX5)
  5-(methylsulfanyl)-alpha-D-ribose 1-phosphate = 5-(methylsulfanyl)-D-ribulose 1-phosphate [RHEA:19989]
Step 2 of 6: methylthioribulose 1-phosphate dehydratase (EC 4.2.1.109). Genes: mtnB (STAUR_5894, Q092X7)
  5-(methylsulfanyl)-D-ribulose 1-phosphate = 5-methylsulfanyl-2,3-dioxopentyl phosphate + H2O [RHEA:15549]
Step 3 of 6: acireductone synthase (EC 3.1.3.77). Genes: mtnC (STAUR_5896, E3FZ22)
  5-methylsulfanyl-2,3-dioxopentyl phosphate + H2O = 1,2-dihydroxy-5-(methylsulfanyl)pent-1-en-3-one + phosphate [RHEA:21700]
Step 5 of 6: acireductone dioxygenase (Fe(2+)-requiring) (EC 1.13.11.54); acireductone dioxygenase (Ni(2+)-requiring) (EC 1.13.11.53). Genes: mtnD (STAUR_5895, Q092X6)
  1,2-dihydroxy-5-(methylsulfanyl)pent-1-en-3-one + O2 = 4-methylsulfanyl-2-oxobutanoate + formate + 2 H(+) [RHEA:24504]
  1,2-dihydroxy-5-(methylsulfanyl)pent-1-en-3-one + O2 = 3-(methylsulfanyl)propanoate + CO + formate + 2 H(+) [RHEA:14161]
